Hexose metabolism in Anaerobium acetethylicum

Class: Carbohydrate metabolism. Proteins placed by automatic annotation (unreviewed entries).

Member: aldose 1-epimerase (EC 5.1.3.3). Genes: SAMN05421730_100252 (A0A1D3TPY8)
  alpha-D-glucose = beta-D-glucose [RHEA:10264]
